L-kynurenine degradation in Halobacillus halophilus DSM 2266

Class: Amino-acid degradation. Proteins placed by automatic annotation (unreviewed entries).

Sub-pathway: L-alanine and anthranilate from L-kynurenine
Step 1 of 1: kynureninase (EC 3.7.1.3). Genes: kynU (HBHAL_4763, I0JSH9)
  L-kynurenine + H2O = anthranilate + L-alanine + H(+) [RHEA:16813]
  3-hydroxy-L-kynurenine + H2O = 3-hydroxyanthranilate + L-alanine + H(+) [RHEA:25143]
